Organism: Paenibacillus albicereus. Proteins placed by automatic annotation (unreviewed entries).

Sub-pathway: heme O from protoheme
Step 1 of 1: heme o synthase (EC 2.5.1.141). Genes: cyoE (HGI30_18195, A0A6H2H1U9)
  heme b + (2E,6E)-farnesyl diphosphate + H2O = Fe(II)-heme o + diphosphate [RHEA:28070]

Pathway: heme O biosynthesis (porphyrin-containing compound metabolism) in Paenibacillus albicereus.
